L-phenylalanine biosynthesis in Sphingobium scionense

Class: Amino-acid biosynthesis. Proteins placed by automatic annotation (unreviewed entries).

Sub-pathway: phenylpyruvate from prephenate
Step 1 of 1: prephenate dehydratase (EC 4.2.1.51). Genes: GGQ90_001986 (A0A7W6LRT5)
  prephenate + H(+) = 3-phenylpyruvate + CO2 + H2O [RHEA:21648]
